Organism: Halocatena pleomorpha. Proteins placed by automatic annotation (unreviewed entries).

Sub-pathway: biotin from 7,8-diaminononanoate
Step 1 of 2: dethiobiotin synthase (EC 6.3.3.3). Genes: bioD (EIK79_02875, A0A3P3RLL6)
  (7R,8S)-7,8-diammoniononanoate + CO2 + ATP = (4R,5S)-dethiobiotin + ADP + phosphate + 3 H(+) [RHEA:15805]
Step 2 of 2: biotin synthase (EC 2.8.1.6). Genes: bioB (EIK79_02860, A0A3P3RLH4)
  (4R,5S)-dethiobiotin + (sulfur carrier)-SH + 2 reduced [2Fe-2S]-[ferredoxin] + 2 S-adenosyl-L-methionine = (sulfur carrier)-H + biotin + 2 5'-deoxyadenosine + 2 L-methionine + 2 oxidized [2Fe-2S]-[ferredoxin] [RHEA:22060]

Not placed at a step:
Member: 8-amino-7-oxononanoate carboxylating dehydrogenase (EC 2.6.1.121). Genes: bioU (EIK79_02865, A0A3P3RJZ2)
  (8S)-8-amino-7-oxononanoate + L-lysyl-[protein] + CO2 = (7R,8S)-8-amino-7-(carboxyamino)nonanoate + (S)-2-amino-6-oxohexanoyl-[protein] + 2 H(+) [RHEA:63660]
  (8S)-8-amino-7-oxononanoate + L-lysyl-[protein] + NADPH + H(+) = N(6)-[(2S,3R)-2-amino-8-carboxyoctan-3-yl]-L-lysyl-[protein] + NADP(+) + H2O [RHEA:63664]
  N(6)-[(2S,3R)-2-amino-8-carboxyoctan-3-yl]-L-lysyl-[protein] + CO2 + NADP(+) + H2O = (7R,8S)-8-amino-7-(carboxyamino)nonanoate + (S)-2-amino-6-oxohexanoyl-[protein] + NADPH + 3 H(+) [RHEA:63668]
  (8S)-8-amino-7-oxononanoate + L-lysyl-[protein] + NADH + H(+) = N(6)-[(2S,3R)-2-amino-8-carboxyoctan-3-yl]-L-lysyl-[protein] + NAD(+) + H2O [RHEA:63672]
  N(6)-[(2S,3R)-2-amino-8-carboxyoctan-3-yl]-L-lysyl-[protein] + CO2 + NAD(+) + H2O = (7R,8S)-8-amino-7-(carboxyamino)nonanoate + (S)-2-amino-6-oxohexanoyl-[protein] + NADH + 3 H(+) [RHEA:63676]

Pathway: biotin biosynthesis (cofactor biosynthesis) in Halocatena pleomorpha.
